Organism: Ceraceosorus bombacis. Proteins placed by automatic annotation (unreviewed entries).

Sub-pathway: L-ornithine and urea from L-arginine
Step 1 of 1: arginase (EC 3.5.3.1). Genes: A0A0P1BSJ2
  L-arginine + H2O = urea + L-ornithine [RHEA:20569]

Pathway: urea cycle (nitrogen metabolism) in Ceraceosorus bombacis.
